# Lipoic acid metabolism - Enterobacter hormaechei subsp. hormaechei
KEGG pathway eclz00785
Organism: Enterobacter hormaechei subsp. hormaechei (Prokaryotes > Bacteria > Enterobacteria > Enterobacter)
Genes are placed on KEGG's reference pathway by orthology. The organism may not use every step.
Class: Metabolism > Metabolism of cofactors and vitamins

Pyruvate oxidation, pyruvate => acetyl-CoA (module M00307, complete in this genome):
1) Pyruvate + Thiamin diphosphate => 2-(alpha-Hydroxyethyl)thiamine diphosphate. Pyruvate + Thiamin diphosphate <=> 2-(alpha-Hydroxyethyl)thiamine diphosphate + CO2 (R00014, EC 1.2.4.1). Catalysed by pyruvate dehydrogenase E1 component: aceE (LI64_03870).
2) 2-(alpha-Hydroxyethyl)thiamine diphosphate + Enzyme N6-(lipoyl)lysine <=> [Dihydrolipoyllysine-residue acetyltransferase] S-acetyldihydrolipoyllysine + Thiamin diphosphate (R03270, EC 1.2.4.1). Catalysed by pyruvate dehydrogenase E1 component: aceE.
3) [Dihydrolipoyllysine-residue acetyltransferase] S-acetyldihydrolipoyllysine => Acetyl-CoA + Enzyme N6-(dihydrolipoyl)lysine. Acetyl-CoA + Enzyme N6-(dihydrolipoyl)lysine <=> CoA + [Dihydrolipoyllysine-residue acetyltransferase] S-acetyldihydrolipoyllysine (R02569, EC 2.3.1.12). Catalysed by pyruvate dehydrogenase E2 component (dihydrolipoyllysine-residue acetyltransferase): aceF (LI64_03875).
  Alternative to steps 1-3: Pyruvate => Acetyl-CoA. Pyruvate + CoA + NAD+ <=> Acetyl-CoA + CO2 + NADH + H+ (R00209, EC 1.2.1.104). Catalysed by pyruvate dehydrogenase E1 component: aceE; dihydrolipoyl dehydrogenase: LI64_03880; pyruvate dehydrogenase E2 component (dihydrolipoyllysine-residue acetyltransferase): aceF. Alternatively: 2 Reduced ferredoxin + Acetyl-CoA + CO2 + 2 H+ <=> 2 Oxidized ferredoxin + Pyruvate + CoA (R01196, EC 1.2.7.1). Catalysed by pyruvate-ferredoxin/flavodoxin oxidoreductase: LI64_10705. Alternatively: Pyruvate + CoA + Oxidized flavodoxin <=> Acetyl-CoA + CO2 + Reduced flavodoxin (R10866, EC 1.2.8.1). Catalysed by pyruvate-ferredoxin/flavodoxin oxidoreductase: LI64_10705.
4) Enzyme N6-(dihydrolipoyl)lysine <=> Enzyme N6-(lipoyl)lysine. Enzyme N6-(dihydrolipoyl)lysine + NAD+ <=> Enzyme N6-(lipoyl)lysine + NADH + H+ (R07618, EC 1.8.1.4). Catalysed by dihydrolipoyl dehydrogenase: LI64_03880.

Lipoic acid biosynthesis, plants and bacteria, octanoyl-ACP => dihydrolipoyl-E2/H (module M00881, complete in this genome):
1) Octanoyl-[acp] => [Lipoyl-carrier protein E2]-N6-octanoyl-L-lysine. Octanoyl-[acp] + Lipoyl-carrier protein E2 <=> [Lipoyl-carrier protein E2]-N6-octanoyl-L-lysine + Acyl-carrier protein (R12427, EC 2.3.1.181). Catalysed by lipoyl(octanoyl) transferase: LI64_06395.
2) [Lipoyl-carrier protein E2]-N6-octanoyl-L-lysine => Enzyme N6-(dihydrolipoyl)lysine. [Lipoyl-carrier protein E2]-N6-octanoyl-L-lysine + [Fe-S] cluster scaffold protein carrying a [4Fe-4S]2+ cluster + 2 S-Adenosyl-L-methionine + 2 Reduced [2Fe-2S] ferredoxin + 8 H+ <=> Enzyme N6-(dihydrolipoyl)lysine + [Fe-S] cluster scaffold protein + 2 Hydrogen sulfide + 4 Fe2+ + 2 L-Methionine + 2 5'-Deoxyadenosine + 2 Oxidized [2Fe-2S] ferredoxin (R12423, EC 2.8.1.8). Catalysed by lipoyl synthase: LI64_06385.
3) From the substrate of step 1: Octanoyl-[acp] => [Glycine cleavage system H]-N6-octanoyl-L-lysine. Octanoyl-[acp] + Glycine cleavage system H <=> [Glycine cleavage system H]-N6-octanoyl-L-lysine + Acyl-carrier protein (R12428, EC 2.3.1.181). Catalysed by lipoyl(octanoyl) transferase: LI64_06395.
4) [Glycine cleavage system H]-N6-octanoyl-L-lysine => Dihydrolipoylprotein. [Glycine cleavage system H]-N6-octanoyl-L-lysine + [Fe-S] cluster scaffold protein carrying a [4Fe-4S]2+ cluster + 2 S-Adenosyl-L-methionine + 2 Reduced [2Fe-2S] ferredoxin + 8 H+ <=> Dihydrolipoylprotein + [Fe-S] cluster scaffold protein + 2 Hydrogen sulfide + 4 Fe2+ + 2 L-Methionine + 2 5'-Deoxyadenosine + 2 Oxidized [2Fe-2S] ferredoxin (R12424, EC 2.8.1.8). Catalysed by lipoyl synthase: LI64_06385.

Glycine cleavage system (module M00621, complete in this genome):
1) Glycine + Lipoylprotein <=> [Protein]-S8-aminomethyldihydrolipoyllysine + CO2 (R03425, EC 1.4.4.2). Catalysed by glycine cleavage system P protein (glycine dehydrogenase): LI64_17425.
2) [Protein]-S8-aminomethyldihydrolipoyllysine + Tetrahydrofolate <=> Dihydrolipoylprotein + 5,10-Methylenetetrahydrofolate + Ammonia (R04125, EC 2.1.2.10). Catalysed by glycine cleavage system T protein (aminomethyltransferase): gcvT (LI64_17435).
3) Dihydrolipoylprotein <=> Lipoylprotein. Dihydrolipoylprotein + NAD+ <=> Lipoylprotein + NADH + H+ (R03815, EC 1.8.1.4). Catalysed by dihydrolipoyl dehydrogenase: LI64_03880.
4) From the substrate of step 2: Glycine + Tetrahydrofolate => Ammonia + 5,10-Methylenetetrahydrofolate. Glycine + Tetrahydrofolate + NAD+ <=> 5,10-Methylenetetrahydrofolate + Ammonia + CO2 + NADH + H+ (R01221, EC 1.4.1.27). Catalysed by glycine cleavage system P protein (glycine dehydrogenase): LI64_17425; dihydrolipoyl dehydrogenase: LI64_03880; glycine cleavage system T protein (aminomethyltransferase): gcvT; glycine cleavage system H protein: LI64_17430.

Further reactions:
  2-Oxoglutarate + Thiamin diphosphate => 3-Carboxy-1-hydroxypropyl-ThPP. 2-Oxoglutarate + Thiamin diphosphate <=> 3-Carboxy-1-hydroxypropyl-ThPP + CO2 (R00621, EC 1.2.4.2). Catalysed by 2-oxoglutarate dehydrogenase E1 component: LI64_06740.
  3-Carboxy-1-hydroxypropyl-ThPP + Enzyme N6-(lipoyl)lysine <=> [Dihydrolipoyllysine-residue succinyltransferase] S-succinyldihydrolipoyllysine + Thiamin diphosphate (R03316, EC 1.2.4.2). Catalysed by 2-oxoglutarate dehydrogenase E1 component: LI64_06740.
  [Dihydrolipoyllysine-residue succinyltransferase] S-glutaryldihydrolipoyllysine => Enzyme N6-(dihydrolipoyl)lysine + Glutaryl-CoA. Glutaryl-CoA + Enzyme N6-(dihydrolipoyl)lysine <=> CoA + [Dihydrolipoyllysine-residue succinyltransferase] S-glutaryldihydrolipoyllysine (R02571, EC 2.3.1.61). Catalysed by 2-oxoglutarate dehydrogenase E2 component (dihydrolipoamide succinyltransferase): LI64_06745.
  [Dihydrolipoyllysine-residue succinyltransferase] S-succinyldihydrolipoyllysine => Succinyl-CoA + Enzyme N6-(dihydrolipoyl)lysine. Succinyl-CoA + Enzyme N6-(dihydrolipoyl)lysine <=> CoA + [Dihydrolipoyllysine-residue succinyltransferase] S-succinyldihydrolipoyllysine (R02570, EC 2.3.1.61). Catalysed by 2-oxoglutarate dehydrogenase E2 component (dihydrolipoamide succinyltransferase): LI64_06745.
  (R)-Lipoate => Lipoyl-AMP. ATP + (R)-Lipoate <=> Diphosphate + Lipoyl-AMP (R07770, EC 6.3.1.20). Catalysed by lipoate---protein ligase: lplA (LI64_03270).
  Octanoic acid => [Lipoyl-carrier protein E2]-N6-octanoyl-L-lysine. ATP + Octanoic acid + Lipoyl-carrier protein E2 <=> [Lipoyl-carrier protein E2]-N6-octanoyl-L-lysine + AMP + Diphosphate (R12429, EC 6.3.1.20). Catalysed by lipoate---protein ligase: lplA.
  (R)-Lipoate => Lipoylprotein. ATP + (R)-Lipoate + Glycine cleavage system H <=> Lipoylprotein + AMP + Diphosphate (R12433, EC 6.3.1.20). Catalysed by lipoate---protein ligase: lplA.
  Dihydrolipoate => Dihydrolipoyl-AMP. ATP + Dihydrolipoate <=> Dihydrolipoyl-AMP + Diphosphate (R12434). Catalysed by lipoate---protein ligase: lplA.
  (R)-Lipoate => Enzyme N6-(lipoyl)lysine. ATP + (R)-Lipoate + Lipoyl-carrier protein E2 <=> Enzyme N6-(lipoyl)lysine + AMP + Diphosphate (R12449, EC 6.3.1.20). Catalysed by lipoate---protein ligase: lplA.

Compounds on the reference map, across all species:
CO2; Ammonia; Pyruvate; Acetyl-CoA; 2-Oxoglutarate; Glycine; Thiamin diphosphate; Succinyl-CoA; Tetrahydrofolate; 3-Methyl-2-oxobutanoic acid; 5,10-Methylenetetrahydrofolate; 4-Methyl-2-oxopentanoate; 2-Oxoadipate; Glutaryl-CoA; 2-Methylpropanoyl-CoA; (S)-3-Methyl-2-oxopentanoic acid; [Protein]-S8-aminomethyldihydrolipoyllysine; Octanoyl-CoA; Lipoylprotein; Dihydrolipoate; 3-Methylbutanoyl-CoA; Dihydrolipoylprotein; 2-(alpha-Hydroxyethyl)thiamine diphosphate; 3-Carboxy-1-hydroxypropyl-ThPP; Octanoyl-[acp]; [Dihydrolipoyllysine-residue succinyltransferase] S-glutaryldihydrolipoyllysine; Octanoic acid; Enzyme N6-(lipoyl)lysine; Enzyme N6-(dihydrolipoyl)lysine; 3-Methyl-1-hydroxybutyl-ThPP; [Dihydrolipoyllysine-residue (2-methylpropanoyl)transferase] S-(3-methylbutanoyl)dihydrolipoyllysine; 2-Methyl-1-hydroxypropyl-ThPP; [Dihydrolipoyllysine-residue (2-methylpropanoyl)transferase] S-(2-methylpropanoyl)dihydrolipoyllysine; 2-Methyl-1-hydroxybutyl-ThPP; [Dihydrolipoyllysine-residue (2-methylpropanoyl)transferase] S-(2-methylbutanoyl)dihydrolipoyllysine; (S)-2-Methylbutanoyl-CoA; Lipoyl-AMP; (R)-Lipoate; [Dihydrolipoyllysine-residue succinyltransferase] S-succinyldihydrolipoyllysine; [Dihydrolipoyllysine-residue acetyltransferase] S-acetyldihydrolipoyllysine; [Glycine cleavage system H]-N6-octanoyl-L-lysine; [Lipoyl-carrier protein E2]-N6-octanoyl-L-lysine; Dihydrolipoyl-AMP; 4-Carboxy-1-hydroxybutyryl-ThPP

Modules complete in this genome:
  Glycine cleavage system (M00621)
  Pyruvate oxidation, pyruvate => acetyl-CoA (M00307)
  Lipoic acid biosynthesis, plants and bacteria, octanoyl-ACP => dihydrolipoyl-E2/H (M00881)

Related pathways:
  Citrate cycle (TCA cycle); Fatty acid biosynthesis; Glycine, serine and threonine metabolism; Valine, leucine and isoleucine degradation; Lysine degradation; Pyruvate metabolism
